Pathway: Pyrimidine metabolism - Pantoea ananatis PA13
KEGG pathway paq00240
Organism: Pantoea ananatis PA13 (Prokaryotes > Bacteria > Enterobacteria > Pantoea)
Genes are placed on KEGG's reference pathway by orthology. The organism may not use every step.
Class: Metabolism > Nucleotide metabolism

[De novo pyrimidine biosynthesis, glutamine (+ PRPP) => UMP (module M00051, complete in this genome)]
(1) L-Glutamine => Carbamoyl phosphate. 2 ATP + L-Glutamine + HCO3- + H2O <=> 2 ADP + Orthophosphate + L-Glutamate + Carbamoyl phosphate (R00575, EC 6.3.5.5). Catalysed by carbamoyl-phosphate synthase large subunit: PAGR_g3523; carbamoyl-phosphate synthase small subunit: PAGR_g3524.
(2) Carbamoyl phosphate => N-Carbamoyl-L-aspartate. Carbamoyl phosphate + L-Aspartate <=> Orthophosphate + N-Carbamoyl-L-aspartate (R01397, EC 2.1.3.2). Catalysed by aspartate carbamoyltransferase catalytic subunit: PAGR_g3689; aspartate carbamoyltransferase regulatory subunit: PAGR_g3690.
(3) N-Carbamoyl-L-aspartate <=> (S)-Dihydroorotate. (S)-Dihydroorotate + H2O <=> N-Carbamoyl-L-aspartate (R01993, EC 3.5.2.3). Catalysed by dihydroorotase: PAGR_g0549, PAGR_g1075, PAGR_g2692.
(4) (S)-Dihydroorotate <=> Orotate. (S)-Dihydroorotate + Quinone <=> Orotate + Hydroquinone (R01868, EC 1.3.5.2). Catalysed by dihydroorotate dehydrogenase: PAGR_g2766.
(5) Orotate + 5-Phospho-alpha-D-ribose 1-diphosphate <=> Orotidine 5'-phosphate. Orotidine 5'-phosphate + Diphosphate <=> Orotate + 5-Phospho-alpha-D-ribose 1-diphosphate (R01870, EC 2.4.2.10). Catalysed by orotate phosphoribosyltransferase: PAGR_g0124.
(6) Orotidine 5'-phosphate => UMP. Orotidine 5'-phosphate <=> UMP + CO2 (R00965, EC 4.1.1.23). Catalysed by orotidine-5'-phosphate decarboxylase: PAGR_g2047.

[Pyrimidine deoxyribonucleotide biosynthesis, UDP => dTTP (module M00938, complete in this genome)]
(1) UDP => dUDP. dUDP + Thioredoxin disulfide + H2O <=> Thioredoxin + UDP (R02018, EC 1.17.4.1). Catalysed by ribonucleoside-diphosphate reductase alpha chain: PAGR_g1044, PAGR_g1412; ribonucleoside-diphosphate reductase beta chain: PAGR_g1043, PAGR_g1411.
(2) dUDP <=> dUTP. ATP + dUDP <=> ADP + dUTP (R02331, EC 2.7.4.6). Catalysed by nucleoside-diphosphate kinase: PAGR_g1164.
(3) dUTP => dUMP. dUTP + H2O <=> dUMP + Diphosphate (R02100, EC 3.6.1.23). Catalysed by dUTP diphosphatase: PAGR_g0126.
(4) dUMP => dTMP. dUMP + 5,10-Methylenetetrahydrofolate <=> Dihydrofolate + dTMP (R02101, EC 2.1.1.45). Catalysed by thymidylate synthase: PAGR_g0921.
(5) dTMP => dTDP. ATP + dTMP <=> ADP + dTDP (R02094, EC 2.7.4.9). Catalysed by dTMP kinase: PAGR_g2658.
(6) dTDP <=> dTTP. ATP + dTDP <=> ADP + dTTP (R02093, EC 2.7.4.6). Catalysed by nucleoside-diphosphate kinase: PAGR_g1164.

[Pyrimidine ribonucleotide biosynthesis, UMP => UDP/UTP,CDP/CTP (module M00052, complete in this genome)]
(1) UMP <=> UDP. ATP + UMP <=> ADP + UDP (R00158, EC 2.7.4.22). Catalysed by uridylate kinase: PAGR_g3404.
(2) UDP <=> UTP. ATP + UDP <=> ADP + UTP (R00156, EC 2.7.4.6). Catalysed by nucleoside-diphosphate kinase: PAGR_g1164.
(3) UTP => CTP. ATP + UTP + Ammonia <=> ADP + Orthophosphate + CTP (R00571, EC 6.3.4.2). Catalysed by CTP synthase: PAGR_g0959. Alternatively: ATP + UTP + L-Glutamine + H2O <=> ADP + Orthophosphate + CTP + L-Glutamate (R00573, EC 6.3.4.2). Catalysed by CTP synthase: PAGR_g0959.
(4) CTP <=> CDP. ATP + CDP <=> ADP + CTP (R00570, EC 2.7.4.6). Catalysed by nucleoside-diphosphate kinase: PAGR_g1164.

[Deoxyribonucleotide biosynthesis, ADP/GDP/CDP/UDP => dATP/dGTP/dCTP/dUTP (module M00053, complete in this genome)]
(1) ADP => dADP. dADP + Thioredoxin disulfide + H2O <=> Thioredoxin + ADP (R02017, EC 1.17.4.1). Catalysed by ribonucleoside-diphosphate reductase alpha chain: PAGR_g1044, PAGR_g1412; ribonucleoside-diphosphate reductase beta chain: PAGR_g1043, PAGR_g1411.
(2) dADP => dATP. ATP + dADP <=> ADP + dATP (R01137, EC 2.7.4.6). Catalysed by nucleoside-diphosphate kinase: PAGR_g1164.
(3) New starting compound: GDP => dGDP. dGDP + Thioredoxin disulfide + H2O <=> GDP + Thioredoxin (R02019, EC 1.17.4.1). Catalysed by ribonucleoside-diphosphate reductase alpha chain: PAGR_g1044, PAGR_g1412; ribonucleoside-diphosphate reductase beta chain: PAGR_g1043, PAGR_g1411.
(4) dGDP => dGTP. ATP + dGDP <=> ADP + dGTP (R01857, EC 2.7.4.6). Catalysed by nucleoside-diphosphate kinase: PAGR_g1164.
(5) New starting compound: CDP => dCDP. dCDP + Thioredoxin disulfide + H2O <=> Thioredoxin + CDP (R02024, EC 1.17.4.1). Catalysed by ribonucleoside-diphosphate reductase alpha chain: PAGR_g1044, PAGR_g1412; ribonucleoside-diphosphate reductase beta chain: PAGR_g1043, PAGR_g1411.
(6) dCDP <=> dCTP. ATP + dCDP <=> ADP + dCTP (R02326, EC 2.7.4.6). Catalysed by nucleoside-diphosphate kinase: PAGR_g1164.
(7) New starting compound: UDP => dUDP. Reaction R02018 (PAGR_g1044, PAGR_g1412, PAGR_g1043, PAGR_g1411), as in step 1 of module M00938.
(8) dUDP <=> dUTP. Reaction R02331 (PAGR_g1164), as in step 2 of module M00938.

[Pyrimidine degradation, uracil => 3-hydroxypropanoate (module M00939, complete in this genome)]
(1) Uracil => (Z)-3-Ureidoacrylate peracid. Uracil + Reduced FMN + Oxygen <=> (Z)-3-Ureidoacrylate peracid + FMN (R09936, EC 1.14.99.46). Catalysed by pyrimidine oxygenase: PAGR_p120; flavin reductase: PAGR_g0800, PAGR_p125.
(2) (Z)-3-Ureidoacrylate peracid => (Z)-3-Peroxyaminoacrylate. (Z)-3-Ureidoacrylate peracid + H2O <=> (Z)-3-Peroxyaminoacrylate + Carbamate (R09947, EC 3.5.1.110). Catalysed by ureidoacrylate peracid hydrolase: PAGR_p121.
(3) (Z)-3-Peroxyaminoacrylate <=> Aminoacrylate (R09982). Catalysed by aminoacrylate peracid reductase: PAGR_p122.
(4) Aminoacrylate => 3-Oxopropanoate. Aminoacrylate + H2O <=> 3-Oxopropanoate + Ammonia (R09983, EC 3.5.1.-). Catalysed by aminoacrylate hydrolase: PAGR_p123, YcdJ.
(5) 3-Oxopropanoate => 3-Hydroxypropanoate. 3-Hydroxypropanoate + NADP+ <=> 3-Oxopropanoate + NADPH + H+ (R09289, EC 1.1.1.-). Catalysed by 3-hydroxypropanoate dehydrogenase: PAGR_g4181, PAGR_p124; 3-hydroxy acid dehydrogenase / malonic semialdehyde reductase: PAGR_g2139.

[Further reactions]
* Uracil => UMP. UMP + Diphosphate <=> Uracil + 5-Phospho-alpha-D-ribose 1-diphosphate (R00966, EC 2.4.2.9). Catalysed by uracil phosphoribosyltransferase: PAGR_g1197.
* UMP => Uridine. UMP + H2O <=> Uridine + Orthophosphate (R00963, EC 3.1.3.5, 3.1.3.-). Catalysed by 5'-nucleotidase: PAGR_g3015; 5'/3'-nucleotidase: PAGR_g0990; pyrimidine 5'-nucleotidase: PAGR_g3582; 5'-nucleotidase / UDP-sugar diphosphatase: PAGR_g3171.
* Uridine => UMP. ATP + Uridine <=> ADP + UMP (R00964, EC 2.7.1.48). Catalysed by uridine kinase: PAGR_g1519.
* UMP => Uracil. UMP + H2O <=> Uracil + D-Ribose 5-phosphate (R12955, EC 3.2.2.10). Catalysed by pyrimidine/purine-5'-nucleotide nucleosidase: PAGR_g0942.
* Uridine => UMP. UTP + Uridine <=> UDP + UMP (R00967). Catalysed by uridine kinase: PAGR_g1519.
* Uridine => UMP. GTP + Uridine <=> GDP + UMP (R00968, EC 2.7.1.48). Catalysed by uridine kinase: PAGR_g1519.
* Uridine => UMP. ITP + Uridine <=> IDP + UMP (R00970). Catalysed by uridine kinase: PAGR_g1519.
* Uridine <=> Uracil. Uridine + Orthophosphate <=> Uracil + alpha-D-Ribose 1-phosphate (R01876, EC 2.4.2.2, 2.4.2.3). Catalysed by uridine phosphorylase: PAGR_g4090; purine/pyrimidine-nucleoside phosphorylase: PAGR_g3258.
* Uridine => UMP. dGTP + Uridine <=> dGDP + UMP (R01880). Catalysed by uridine kinase: PAGR_g1519.
* Uridine => UMP. dTTP + Uridine <=> dTDP + UMP (R02097). Catalysed by uridine kinase: PAGR_g1519.
* Uridine => UMP. dCTP + Uridine <=> dCDP + UMP (R02327). Catalysed by uridine kinase: PAGR_g1519.
* Uridine => UMP. dUTP + Uridine <=> dUDP + UMP (R02332). Catalysed by uridine kinase: PAGR_g1519.
* dUMP => dUDP. ATP + dUMP <=> ADP + dUDP (R02098, EC 2.7.4.9). Catalysed by dTMP kinase: PAGR_g2658.
* dUMP => Deoxyuridine. dUMP + H2O <=> Deoxyuridine + Orthophosphate (R02102, EC 3.1.3.5, 3.1.3.89, 3.1.3.-). Catalysed by 5'-nucleotidase: PAGR_g3015; 5'/3'-nucleotidase: PAGR_g0990; 5'-nucleotidase: PAGR_g1809; 5'-deoxynucleotidase: PAGR_g1389; pyrimidine 5'-nucleotidase: PAGR_g3582; 5'-nucleotidase / UDP-sugar diphosphatase: PAGR_g3171.
* Deoxyuridine => dUMP. ATP + Deoxyuridine <=> ADP + dUMP (R02099, EC 2.7.1.21). Catalysed by thymidine kinase: PAGR_g2003.
* Deoxyuridine <=> Uracil. Deoxyuridine + Orthophosphate <=> Uracil + 2-Deoxy-D-ribose 1-phosphate (R02484, EC 2.4.2.3, 2.4.2.4). Catalysed by uridine phosphorylase: PAGR_g4090; thymidine phosphorylase: PAGR_g0780.
* dTMP => Thymidine. dTMP + H2O <=> Thymidine + Orthophosphate (R01569, EC 3.1.3.5, 3.1.3.89, 3.1.3.-). Catalysed by 5'-nucleotidase: PAGR_g3015; 5'/3'-nucleotidase: PAGR_g0990; 5'-nucleotidase: PAGR_g1809; 5'-deoxynucleotidase: PAGR_g1389; pyrimidine 5'-nucleotidase: PAGR_g3582; 5'-nucleotidase / UDP-sugar diphosphatase: PAGR_g3171.
* Thymidine => dTMP. ATP + Thymidine <=> ADP + dTMP (R01567, EC 2.7.1.21). Catalysed by thymidine kinase: PAGR_g2003.
* dTMP => Thymine. dTMP + H2O <=> Thymine + 2-Deoxy-D-ribose 1-phosphate (R12956, EC 3.2.2.10). Catalysed by pyrimidine/purine-5'-nucleotide nucleosidase: PAGR_g0942.
* Thymidine <=> Thymine + 2-Deoxy-D-ribose 1-phosphate. Thymidine + Orthophosphate <=> Thymine + 2-Deoxy-D-ribose 1-phosphate (R01570, EC 2.4.2.2, 2.4.2.4). Catalysed by thymidine phosphorylase: PAGR_g0780; purine/pyrimidine-nucleoside phosphorylase: PAGR_g3258.
* dTTP => dTMP. dTTP + H2O <=> dTMP + Diphosphate (R11323, EC 3.6.1.9, 3.6.1.-). Catalysed by nucleoside triphosphate diphosphatase: PAGR_g0958; nucleoside triphosphate pyrophosphatase: PAGR_g0470.
* Ureidoacrylate => Aminoacrylate + Carbamate. Ureidoacrylate + H2O <=> Aminoacrylate + Carbamate (R09980, EC 3.5.1.110). Catalysed by ureidoacrylate peracid hydrolase: PAGR_p121.
* UTP => UMP. UTP + H2O <=> UMP + Diphosphate (R00662, EC 3.6.1.9, 3.6.1.-). Catalysed by nucleoside triphosphate diphosphatase: PAGR_g0958; nucleoside triphosphate pyrophosphatase: PAGR_g0470; UTP pyrophosphatase: PAGR_g0582.
* UTP => dUTP. UTP + Formate <=> dUTP + CO2 + H2O (R11635, EC 1.1.98.6). Catalysed by ribonucleoside-triphosphate reductase (formate): PAGR_g3704.
* CTP => CMP. CTP + H2O <=> CMP + Diphosphate (R00515, EC 3.6.1.9, 3.6.1.-). Catalysed by nucleoside triphosphate diphosphatase: PAGR_g0958; nucleoside triphosphate pyrophosphatase: PAGR_g0470.
* CMP => Cytosine. CMP + H2O <=> Cytosine + D-Ribose 5-phosphate (R00510, EC 3.2.2.10). Catalysed by pyrimidine/purine-5'-nucleotide nucleosidase: PAGR_g0942.
* Cytosine => Uracil. Cytosine + H2O <=> Uracil + Ammonia (R00974, EC 3.5.4.1). Catalysed by cytosine/creatinine deaminase: PAGR_g0373.
* Cytosine <=> Cytidine. Cytidine + Orthophosphate <=> Cytosine + alpha-D-Ribose 1-phosphate (R02296, EC 2.4.2.2). Catalysed by purine/pyrimidine-nucleoside phosphorylase: PAGR_g3258.
* Cytidine => CMP. ATP + Cytidine <=> ADP + CMP (R00513, EC 2.7.1.48). Catalysed by uridine kinase: PAGR_g1519.
* CMP => Cytidine. CMP + H2O <=> Cytidine + Orthophosphate (R00511, EC 3.1.3.5, 3.1.3.-). Catalysed by 5'-nucleotidase: PAGR_g3015; 5'/3'-nucleotidase: PAGR_g0990; pyrimidine 5'-nucleotidase: PAGR_g3582; 5'-nucleotidase / UDP-sugar diphosphatase: PAGR_g3171.
* Cytidine => CMP. UTP + Cytidine <=> UDP + CMP (R00516). Catalysed by uridine kinase: PAGR_g1519.
* CMP <=> CDP. ATP + CMP <=> ADP + CDP (R00512, EC 2.7.4.25). Catalysed by CMP/dCMP kinase: PAGR_g2795.
* dCMP => Deoxycytidine. dCMP + H2O <=> Deoxycytidine + Orthophosphate (R01664, EC 3.1.3.5, 3.1.3.89, 3.1.3.-). Catalysed by 5'-nucleotidase: PAGR_g3015; 5'/3'-nucleotidase: PAGR_g0990; 5'-nucleotidase: PAGR_g1809; 5'-deoxynucleotidase: PAGR_g1389; pyrimidine 5'-nucleotidase: PAGR_g3582; 5'-nucleotidase / UDP-sugar diphosphatase: PAGR_g3171.
* dCMP <=> dCDP. ATP + dCMP <=> ADP + dCDP (R01665, EC 2.7.4.25). Catalysed by CMP/dCMP kinase: PAGR_g2795.
* 2'-Deoxy-5-hydroxymethylcytidine-5'-diphosphate => 2'-Deoxy-5-hydroxymethylcytidine-5'-triphosphate. 2'-Deoxy-5-hydroxymethylcytidine-5'-diphosphate + ATP <=> 2'-Deoxy-5-hydroxymethylcytidine-5'-triphosphate + ADP (R00139, EC 2.7.4.6). Catalysed by nucleoside-diphosphate kinase: PAGR_g1164.
* Deoxycytidine => Deoxyuridine. Deoxycytidine + H2O <=> Deoxyuridine + Ammonia (R02485, EC 3.5.4.5). Catalysed by cytidine deaminase: PAGR_g1493.
* dCTP => dUTP. dCTP + H2O <=> dUTP + Ammonia (R02325, EC 3.5.4.13). Catalysed by dCTP deaminase: PAGR_g1520.
* Cytidine => CMP. GTP + Cytidine <=> GDP + CMP (R00517, EC 2.7.1.48). Catalysed by uridine kinase: PAGR_g1519.
* Cytidine => CMP. dATP + Cytidine <=> dADP + CMP (R01548). Catalysed by uridine kinase: PAGR_g1519.
* Cytidine => Uridine. Cytidine + H2O <=> Uridine + Ammonia (R01878, EC 3.5.4.5). Catalysed by cytidine deaminase: PAGR_g1493.
* Cytidine => CMP. dGTP + Cytidine <=> dGDP + CMP (R02091). Catalysed by uridine kinase: PAGR_g1519.
* Cytidine => CMP. dCTP + Cytidine <=> dCDP + CMP (R02371). Catalysed by uridine kinase: PAGR_g1519.
* Cytidine => CMP. dUTP + Cytidine <=> dUDP + CMP (R02372). Catalysed by uridine kinase: PAGR_g1519.
* CTP => dCTP. CTP + Formate <=> dCTP + CO2 + H2O (R11636, EC 1.1.98.6). Catalysed by ribonucleoside-triphosphate reductase (formate): PAGR_g3704.
* 5-Methylcytosine => Thymine. 5-Methylcytosine + H2O <=> Thymine + Ammonia (R01411, EC 3.5.4.1). Catalysed by cytosine/creatinine deaminase: PAGR_g0373.
* 2',3'-Cyclic UMP => 3'-UMP. 2',3'-Cyclic UMP + H2O <=> 3'-UMP (R03538, EC 3.1.4.16). Catalysed by 2',3'-cyclic-nucleotide 2'-phosphodiesterase / 3'-nucleotidase: PAGR_g0516.
* 3'-UMP => Uridine. 3'-UMP + H2O <=> Uridine + Orthophosphate (R01877, EC 3.1.3.6). Catalysed by 2',3'-cyclic-nucleotide 2'-phosphodiesterase / 3'-nucleotidase: PAGR_g0516; 5'/3'-nucleotidase: PAGR_g0990.
* 2',3'-Cyclic CMP => 3'-CMP. 2',3'-Cyclic CMP + H2O <=> 3'-CMP (R03929, EC 3.1.4.16). Catalysed by 2',3'-cyclic-nucleotide 2'-phosphodiesterase / 3'-nucleotidase: PAGR_g0516.
* 3'-CMP => Cytidine. 3'-CMP + H2O <=> Cytidine + Orthophosphate (R02370, EC 3.1.3.6). Catalysed by 2',3'-cyclic-nucleotide 2'-phosphodiesterase / 3'-nucleotidase: PAGR_g0516; 5'/3'-nucleotidase: PAGR_g0990.

[Modules complete in this genome]
* De novo pyrimidine biosynthesis, glutamine (+ PRPP) => UMP (M00051)
* Pyrimidine ribonucleotide biosynthesis, UMP => UDP/UTP,CDP/CTP (M00052)
* Deoxyribonucleotide biosynthesis, ADP/GDP/CDP/UDP => dATP/dGTP/dCTP/dUTP (M00053)
* Pyrimidine deoxyribonucleotide biosynthesis, UDP => dTTP (M00938)
* Pyrimidine degradation, uracil => 3-hydroxypropanoate (M00939)
